Organism: Panicum hallii
Source: MapMan bin assignment (PLAZA 5.0)

Genes assigned to this bin (1):
- Pahal.1G370800

MapMan bin: Vesicle trafficking > post-Golgi trafficking > vesicle tethering > TRAPP-III-complex-specific components > component TRAPPC11
Identifier: 22.3.4.7.2
Parent bin: Vesicle trafficking > post-Golgi trafficking > vesicle tethering > TRAPP-III-complex-specific components
